Lipoate biosynthesis in Candidatus Methylopumilus turicensis MMS-10A-171

Genome GCF_000953015.1 (Betaproteobacteria); 2 of 3 orthologous groups present.

- LipA, Lipoate synthase (COG0320; EC 2.8.1.8): BN1209_RS08515 (WP_045751792.1, 322 aa)
  [[Fe-S] cluster scaffold protein carrying a second [4Fe-4S](2+) cluster] + N(6)-octanoyl-L-lysyl-[protein] + 2 oxidized [2Fe-2S]-[ferredoxin] + 2 S-adenosyl-L-methionine + 4 H(+) = [[Fe-S] cluster scaffold protein] + N(6)-[(R)-dihydrolipoyl]-L-lysyl-[protein] + 4 Fe(3+) + 2 hydrogen sulfide + 2 5'-deoxyadenosine + 2 L-methionine + 2 reduced [2Fe-2S]-[ferredoxin]
- LipB, Lipoate-protein ligase B (COG0321; EC 2.3.1.181): BN1209_RS08520 (WP_082048437.1, 208 aa)
  octanoyl-[ACP] + L-lysyl-[protein] = N(6)-octanoyl-L-lysyl-[protein] + holo-[ACP] + H(+)
Not found in this genome: LplA (COG0095)
